Glycine, serine and threonine metabolism - Streptomyces lunaelactis
KEGG pathway slk00260
Organism: Streptomyces lunaelactis (Prokaryotes > Bacteria > Actinomycetota > Streptomyces)
Genes are placed on KEGG's reference pathway by orthology. The organism may not use every step.
Class: Metabolism > Amino acid metabolism

Serine is derived from 3-phospho-D-glycerate, an intermediate of glycolysis, and glycine is derived from serine. Threonine is an essential amino acid, which animals cannot synthesize. In bacteria and plants, threonine is derived from aspartate.

Threonine biosynthesis, aspartate => homoserine => threonine (module M00018, complete in this genome):
Step 1: L-Aspartate => 4-Phospho-L-aspartate. ATP + L-Aspartate <=> ADP + 4-Phospho-L-aspartate (R00480, EC 2.7.2.4). Catalysed by aspartate kinase: SLUN_21665.
Step 2: 4-Phospho-L-aspartate => L-Aspartate 4-semialdehyde. L-Aspartate 4-semialdehyde + Orthophosphate + NADP+ <=> 4-Phospho-L-aspartate + NADPH + H+ (R02291, EC 1.2.1.11). Catalysed by aspartate-semialdehyde dehydrogenase: SLUN_13450, SLUN_21670.
Step 3: L-Aspartate 4-semialdehyde <=> L-Homoserine. L-Homoserine + NAD+ <=> L-Aspartate 4-semialdehyde + NADH + H+ (R01773, EC 1.1.1.3). Catalysed by homoserine dehydrogenase: SLUN_27035. Alternatively: L-Homoserine + NADP+ <=> L-Aspartate 4-semialdehyde + NADPH + H+ (R01775, EC 1.1.1.3). Catalysed by homoserine dehydrogenase: SLUN_27035.
Step 4: L-Homoserine => O-Phospho-L-homoserine. ATP + L-Homoserine <=> ADP + O-Phospho-L-homoserine (R01771, EC 2.7.1.39). Catalysed by homoserine kinase: SLUN_27045.
Step 5: O-Phospho-L-homoserine => L-Threonine. O-Phospho-L-homoserine + H2O <=> L-Threonine + Orthophosphate (R01466, EC 4.2.3.1). Catalysed by threonine synthase: SLUN_17920, SLUN_25830, SLUN_27040.

Ectoine biosynthesis, aspartate => ectoine (module M00033, complete in this genome):
Step 1: L-Aspartate => 4-Phospho-L-aspartate. Reaction R00480 (SLUN_21665), as in step 1 of module M00018.
Step 2: 4-Phospho-L-aspartate => L-Aspartate 4-semialdehyde. Reaction R02291 (SLUN_13450, SLUN_21670), as in step 2 of module M00018.
Step 3: L-Aspartate 4-semialdehyde => L-2,4-Diaminobutanoate. L-Glutamate + L-Aspartate 4-semialdehyde <=> 2-Oxoglutarate + L-2,4-Diaminobutanoate (R06977, EC 2.6.1.76). Catalysed by diaminobutyrate-2-oxoglutarate transaminase: ectB (SLUN_09010).
Step 4: L-2,4-Diaminobutanoate => N(gamma)-Acetyldiaminobutyrate. L-2,4-Diaminobutanoate + Acetyl-CoA <=> N(gamma)-Acetyldiaminobutyrate + CoA (R06978, EC 2.3.1.178). Catalysed by L-2,4-diaminobutyric acid acetyltransferase: ectA (SLUN_09005).
Step 5: N(gamma)-Acetyldiaminobutyrate => Ectoine. N(gamma)-Acetyldiaminobutyrate <=> H2O + Ectoine (R06979, EC 4.2.1.108). Catalysed by L-ectoine synthase: ectC (SLUN_09015).

Betaine biosynthesis, choline => betaine (module M00555, complete in this genome):
Step 1: Choline => Betaine aldehyde. Choline + Acceptor <=> Betaine aldehyde + Reduced acceptor (R01025, EC 1.1.99.1). Catalysed by choline dehydrogenase: betA (SLUN_37340). Alternatively: Choline + Oxygen <=> Betaine aldehyde + Hydrogen peroxide (R01022, EC 1.1.3.17). Catalysed by choline oxidase: SLUN_36120.
Step 2: Betaine aldehyde => Betaine. Betaine aldehyde + NAD+ + H2O <=> Betaine + NADH + 2 H+ (R02565, EC 1.2.1.8). Catalysed by betaine-aldehyde dehydrogenase: SLUN_24505, SLUN_28675, SLUN_28730, SLUN_36130, SLUN_37355. Alternatively: Betaine aldehyde + NADP+ + H2O <=> Betaine + NADPH + 2 H+ (R02566, EC 1.2.1.8). Catalysed by betaine-aldehyde dehydrogenase: SLUN_24505, SLUN_28675, SLUN_28730, SLUN_36130, SLUN_37355. Alternatively: Betaine aldehyde + Oxygen + H2O <=> Betaine + Hydrogen peroxide (R08211, EC 1.1.3.17). Catalysed by choline oxidase: SLUN_36120.

Serine biosynthesis, glycerate-3P => serine (module M00020, complete in this genome):
Step 1: 3-Phospho-D-glycerate <=> 3-Phosphonooxypyruvate. 3-Phospho-D-glycerate + NAD+ <=> 3-Phosphonooxypyruvate + NADH + H+ (R01513, EC 1.1.1.95). Catalysed by D-3-phosphoglycerate dehydrogenase / 2-oxoglutarate reductase: SLUN_27920.
Step 2: 3-Phosphonooxypyruvate <=> O-Phospho-L-serine. O-Phospho-L-serine + 2-Oxoglutarate <=> 3-Phosphonooxypyruvate + L-Glutamate (R04173, EC 2.6.1.52). Catalysed by phosphoserine aminotransferase: SLUN_17555.
Step 3: O-Phospho-L-serine => L-Serine. O-Phospho-L-serine + H2O <=> L-Serine + Orthophosphate (R00582, EC 3.1.3.3). Catalysed by phosphoserine phosphatase: serB (SLUN_08700), SLUN_19765.

Glycine cleavage system (module M00621, complete in this genome):
Step 1: Glycine + Lipoylprotein <=> [Protein]-S8-aminomethyldihydrolipoyllysine + CO2 (R03425, EC 1.4.4.2). Catalysed by glycine cleavage system P protein (glycine dehydrogenase): SLUN_06060.
Step 2: [Protein]-S8-aminomethyldihydrolipoyllysine + Tetrahydrofolate <=> Dihydrolipoylprotein + 5,10-Methylenetetrahydrofolate + Ammonia (R04125, EC 2.1.2.10). Catalysed by glycine cleavage system T protein (aminomethyltransferase): gcvT (SLUN_27725).
Step 3: Dihydrolipoylprotein => Lipoylprotein. Dihydrolipoylprotein + NAD+ <=> Lipoylprotein + NADH + H+ (R03815, EC 1.8.1.4). Catalysed by dihydrolipoyl dehydrogenase: lpdA (SLUN_10690), lpdA (SLUN_36650).
Step 4: From the substrate of step 2: Glycine + Tetrahydrofolate => Ammonia + 5,10-Methylenetetrahydrofolate. Glycine + Tetrahydrofolate + NAD+ <=> 5,10-Methylenetetrahydrofolate + Ammonia + CO2 + NADH + H+ (R01221, EC 1.4.1.27). Catalysed by glycine cleavage system P protein (glycine dehydrogenase): SLUN_06060; dihydrolipoyl dehydrogenase: lpdA; glycine cleavage system T protein (aminomethyltransferase): gcvT; glycine cleavage system H protein: gcvH (SLUN_27720).

Cysteine biosynthesis, homocysteine + serine => cysteine (module M00338, complete in this genome):
Step 1: L-Serine + L-Homocysteine => L-Cystathionine. L-Serine + L-Homocysteine <=> L-Cystathionine + H2O (R01290, EC 4.2.1.22). Catalysed by cystathionine beta-synthase: SLUN_15880, SLUN_22960.
Step 2: L-Cystathionine <=> L-Cysteine. L-Cystathionine + H2O <=> L-Cysteine + Ammonia + 2-Oxobutanoate (R01001, EC 4.4.1.1). Catalysed by cystathionine gamma-lyase: SLUN_19745.

Betaine degradation, bacteria, betaine => pyruvate (module M00975, partly present):
Step 1: Betaine => N,N-Dimethylglycine. Reaction R13016. No gene is listed for this step.
Step 2: N,N-Dimethylglycine => Sarcosine. N,N-Dimethylglycine + Tetrahydrofolate + Oxygen <=> Sarcosine + 5,10-Methylenetetrahydrofolate + Hydrogen peroxide (R01564, EC 1.5.3.10). Catalysed by dimethylglycine oxidase: SLUN_37375.
Step 3: Sarcosine => Glycine. Sarcosine + H2O + Oxygen <=> Glycine + Formaldehyde + Hydrogen peroxide (R00610, EC 1.5.3.1). Catalysed by sarcosine oxidase, subunit alpha: SLUN_37395; sarcosine oxidase, subunit beta: SLUN_37390; sarcosine oxidase, subunit gamma: SLUN_37400. Alternatively: Sarcosine + Tetrahydrofolate + Oxygen <=> Glycine + 5,10-Methylenetetrahydrofolate + Hydrogen peroxide (R12967, EC 1.5.3.24). Catalysed by sarcosine oxidase, subunit alpha: SLUN_37395; sarcosine oxidase, subunit beta: SLUN_37390; sarcosine oxidase, subunit gamma: SLUN_37400.
Step 4: Glycine <=> L-Serine. 5,10-Methylenetetrahydrofolate + Glycine + H2O <=> Tetrahydrofolate + L-Serine (R00945, EC 2.1.2.1). Catalysed by glycine hydroxymethyltransferase: glyA (SLUN_24555), SLUN_27090, SLUN_27715, SLUN_37385.
Step 5: L-Serine => Pyruvate. L-Serine <=> Pyruvate + Ammonia (R00220, EC 4.3.1.17, 4.3.1.19). Catalysed by L-serine dehydratase: SLUN_27710, SLUN_37315; threonine dehydratase: SLUN_25205.

Further reactions:
  L-2,4-Diaminobutanoate => 1,3-Diaminopropane. L-2,4-Diaminobutanoate <=> 1,3-Diaminopropane + CO2 (R07650, EC 4.1.1.86). Catalysed by L-2,4-diaminobutyrate decarboxylase: SLUN_09765.
  Ectoine => 5-Hydroxyectoine. Ectoine + 2-Oxoglutarate + Oxygen <=> 5-Hydroxyectoine + Succinate + CO2 (R08050, EC 1.14.11.55). Catalysed by ectoine hydroxylase: thpD (SLUN_09020).
  L-Threonine <=> Glycine. L-Threonine <=> Glycine + Acetaldehyde (R00751, EC 4.1.2.48). Catalysed by threonine aldolase: SLUN_05145, SLUN_22155.
  Glycine <=> L-2-Amino-3-oxobutanoic acid. Acetyl-CoA + Glycine <=> CoA + L-2-Amino-3-oxobutanoic acid (R00371, EC 2.3.1.29). Catalysed by glycine C-acetyltransferase: SLUN_36235.
  Glycine => 5-Aminolevulinate. Succinyl-CoA + Glycine <=> 5-Aminolevulinate + CoA + CO2 (R00830, EC 2.3.1.37). Catalysed by 5-aminolevulinate synthase: hemA (SLUN_31610).
  Glycine <=> L-Allothreonine. L-Allothreonine <=> Glycine + Acetaldehyde (R06171, EC 4.1.2.48). Catalysed by threonine aldolase: SLUN_05145, SLUN_22155.
  L-Threonine => 2-Oxobutanoate. L-Threonine <=> 2-Oxobutanoate + Ammonia (R00996, EC 4.3.1.19). Catalysed by threonine dehydratase: SLUN_25205.
  L-Threonine => L-2-Amino-3-oxobutanoic acid. L-Threonine + NAD+ <=> L-2-Amino-3-oxobutanoic acid + NADH + H+ (R01465, EC 1.1.1.103). Catalysed by threonine 3-dehydrogenase: SLUN_36230.
  L-Serine <=> D-Serine (R00589, EC 5.1.1.10). Catalysed by amino-acid racemase: SLUN_15755.
  L-Serine => L-Cysteine. L-Serine + Hydrogen sulfide <=> L-Cysteine + H2O (R00891, EC 4.2.1.22). Catalysed by cystathionine beta-synthase: SLUN_15880, SLUN_22960.
  L-Serine => Phosphatidylserine. CDP-diacylglycerol + L-Serine <=> CMP + Phosphatidylserine (R01800, EC 2.7.8.8). Catalysed by CDP-diacylglycerol---serine O-phosphatidyltransferase: pssA (SLUN_32545).
  L-Serine => L-Tryptophan. L-Serine + Indoleglycerol phosphate <=> L-Tryptophan + D-Glyceraldehyde 3-phosphate + H2O (R02722, EC 4.2.1.20). Catalysed by tryptophan synthase alpha chain: SLUN_09960; tryptophan synthase beta chain: trpB (SLUN_09965).
  D-Glycerate => 2-Phospho-D-glycerate. D-Glycerate + ATP <=> 2-Phospho-D-glycerate + ADP (R08572, EC 2.7.1.165). Catalysed by glycerate 2-kinase: SLUN_32510.
  2-Phospho-D-glycerate <=> 3-Phospho-D-glycerate (R01518, EC 5.4.2.11). Catalysed by 2,3-bisphosphoglycerate-dependent phosphoglycerate mutase: SLUN_18145.

Other genes on the map:
  SLUN_29655: flavin-binding oxidoreductase [K29126; EC 1.4.3.11]

Modules complete in this genome:
  Serine biosynthesis, glycerate-3P => serine (M00020)
  Ectoine biosynthesis, aspartate => ectoine (M00033)
  Cysteine biosynthesis, homocysteine + serine => cysteine (M00338)
  Threonine biosynthesis, aspartate => homoserine => threonine (M00018)
  Betaine biosynthesis, choline => betaine (M00555)
  Glycine cleavage system (M00621)
